Coenzyme F0 biosynthesis in Actinoplanes teichomyceticus

Class: Cofactor biosynthesis. Proteins placed by automatic annotation (unreviewed entries).

Member: 5-amino-6-(D-ribitylamino)uracil--L-tyrosine 4-hydroxyphenyl transferase (EC 2.5.1.147); 7,8-didemethyl-8-hydroxy-5-deazariboflavin synthase (EC 4.3.1.32). Genes: FHX34_107356 (A0A561VGX4)
  5-amino-6-(D-ribitylamino)uracil + L-tyrosine + S-adenosyl-L-methionine = 5-amino-5-(4-hydroxybenzyl)-6-(D-ribitylimino)-5,6-dihydrouracil + 2-iminoacetate + 5'-deoxyadenosine + L-methionine + H(+) [RHEA:55200]
  5-amino-5-(4-hydroxybenzyl)-6-(D-ribitylimino)-5,6-dihydrouracil + S-adenosyl-L-methionine = 7,8-didemethyl-8-hydroxy-5-deazariboflavin + 5'-deoxyadenosine + L-methionine + NH4(+) + H(+) [RHEA:55204]
